Malonyl-CoA biosynthesis in Canicola haemoglobinophilus

Class: Lipid metabolism. Proteins placed by automatic annotation (unreviewed entries).

Sub-pathway: malonyl-CoA from acetyl-CoA
Step 1 of 1: biotin carboxylase (EC 6.3.4.14). Genes: accC (NCTC1659_00167, A0A1V4B2U9)
  N(6)-biotinyl-L-lysyl-[protein] + hydrogencarbonate + ATP = N(6)-carboxybiotinyl-L-lysyl-[protein] + ADP + phosphate + H(+) [RHEA:13501]
Step 1 of 1: acetyl-CoA carboxytransferase (EC 2.1.3.15). Genes: accD_2 (NCTC1659_01929, A0A1V4AZM2), accA (NCTC1659_01759, A0A1V4B3T4)
  N(6)-carboxybiotinyl-L-lysyl-[protein] + acetyl-CoA = N(6)-biotinyl-L-lysyl-[protein] + malonyl-CoA [RHEA:54728]
